Isopentenyl diphosphate biosynthesis via DXP pathway in Pontixanthobacter rizhaonensis

Class: Isoprenoid biosynthesis. Proteins placed by automatic annotation (unreviewed entries).

Sub-pathway: isopentenyl diphosphate from 1-deoxy-D-xylulose 5-phosphate
Step 1 of 6: 1-deoxy-D-xylulose-5-phosphate reductoisomerase (EC 1.1.1.267). Genes: dxr (HKD42_03245, A0A848QBY9)
  2-C-methyl-D-erythritol 4-phosphate + NADP(+) = 1-deoxy-D-xylulose 5-phosphate + NADPH + H(+) [RHEA:13717]
Step 3 of 6: 4-(cytidine 5'-diphospho)-2-C-methyl-D-erythritol kinase (EC 2.7.1.148). Genes: ispE (HKD42_05765, A0A848QLG2)
  4-CDP-2-C-methyl-D-erythritol + ATP = 4-CDP-2-C-methyl-D-erythritol 2-phosphate + ADP + H(+) [RHEA:18437]
Step 4 of 6: 2-C-methyl-D-erythritol 2,4-cyclodiphosphate synthase (EC 4.6.1.12); 2-C-methyl-D-erythritol 4-phosphate cytidylyltransferase (EC 2.7.7.60). Genes: ispDF (HKD42_05155, A0A848QL32)
  4-CDP-2-C-methyl-D-erythritol 2-phosphate = 2-C-methyl-D-erythritol 2,4-cyclic diphosphate + CMP [RHEA:23864]
  2-C-methyl-D-erythritol 4-phosphate + CTP + H(+) = 4-CDP-2-C-methyl-D-erythritol + diphosphate [RHEA:13429]
Step 5 of 6: (E)-4-hydroxy-3-methylbut-2-enyl-diphosphate synthase (flavodoxin) (EC 1.17.7.3). Genes: ispG (HKD42_09415, A0A848QRX9)
  (2E)-4-hydroxy-3-methylbut-2-enyl diphosphate + oxidized [flavodoxin] + H2O + 2 H(+) = 2-C-methyl-D-erythritol 2,4-cyclic diphosphate + reduced [flavodoxin] [RHEA:43604]
Step 6 of 6: 4-hydroxy-3-methylbut-2-enyl diphosphate reductase (EC 1.17.7.4). Genes: ispH (HKD42_01645, A0A848QB78)
  isopentenyl diphosphate + 2 oxidized [2Fe-2S]-[ferredoxin] + H2O = (2E)-4-hydroxy-3-methylbut-2-enyl diphosphate + 2 reduced [2Fe-2S]-[ferredoxin] + 2 H(+) [RHEA:24488]
  dimethylallyl diphosphate + 2 oxidized [2Fe-2S]-[ferredoxin] + H2O = (2E)-4-hydroxy-3-methylbut-2-enyl diphosphate + 2 reduced [2Fe-2S]-[ferredoxin] + 2 H(+) [RHEA:24825]
